Pathway: Biosynthesis of various plant secondary metabolites - Rhodococcus aetherivorans
KEGG pathway rav00999
Organism: Rhodococcus aetherivorans (Prokaryotes > Bacteria > Actinomycetota > Rhodococcus)
Projected from a reference pathway through KEGG orthologs, so not all of it need apply to this organism.
Class: Metabolism > Biosynthesis of other secondary metabolites

[Reactions]
L-Methionine => S-Adenosyl-L-methionine. Orthophosphate + Diphosphate + S-Adenosyl-L-methionine <=> ATP + L-Methionine + H2O (R00177, EC 2.5.1.6). Catalysed by S-adenosylmethionine synthetase: AAT18_13100.
cis-beta-D-Glucosyl-2-hydroxycinnamate => cis-2-Hydroxycinnamate. cis-beta-D-Glucosyl-2-hydroxycinnamate + H2O <=> cis-2-Hydroxycinnamate + D-Glucose (R04998, EC 3.2.1.21). Catalysed by beta-glucosidase: AAT18_15000.
3-Dehydroshikimate => 3,5-Dehydroshikimate. 3-Dehydroshikimate + NADP+ <=> 3,5-Dehydroshikimate + NADPH + H+ (R12885, EC 1.1.1.25). Catalysed by shikimate dehydrogenase: AAT18_10010.
